Organism: Rattus norvegicus (translated from human by orthology)
Evidence: text mining, prediction, high-throughput screens or automatic expansion of pathway diagrams; not curated as such by hand

Text-mined or predicted regulation:
- Transcription factors without a cited paper, each regulates transcription of [this gene product]: A0A8I5ZMQ8, Egr1 [PAZAR, DoRothEA confidence D]

Target: Or5h17c
Identifier: A0A8I6B5F8